Organism: Miscanthus sinensis
Source: MapMan bin assignment (PLAZA 5.0)

Genes assigned to this bin (5):
Misin07G457300, Misin15G094100, Misin08G253300, Misin07G457400, Misin14G077100

MapMan bin: Vesicle trafficking > Golgi-ER retrograde trafficking > Coat protein I (COPI) coatomer machinery > coat protein complex > cargo adaptor F-subcomplex > subunit delta
Identifier: 22.2.1.1.4.3
Parent bin: Vesicle trafficking > Golgi-ER retrograde trafficking > Coat protein I (COPI) coatomer machinery > coat protein complex > cargo adaptor F-subcomplex
